A KEGG organism pathway
Organism: Streptococcus periodonticum (Prokaryotes > Bacteria > Bacilli > Streptococcus)
Projected from a reference pathway through KEGG orthologs, so not all of it need apply to this organism.

Reaction sequence 1:
Step 1: Oxaloacetate + Acetyl-CoA <=> Citrate. Citrate + CoA <=> Acetyl-CoA + H2O + Oxaloacetate (R00351, EC 2.3.3.5). Catalysed by 2-methylcitrate synthase: EHW89_02585.
Step 2: Citrate <=> Isocitrate. Citrate <=> cis-Aconitate + H2O (R01325, EC 4.2.1.3). Catalysed by aconitate hydratase A / 2-methylisocitrate dehydratase: acnA (EHW89_02580). Then: Isocitrate <=> cis-Aconitate + H2O (R01900, EC 4.2.1.3). Catalysed by aconitate hydratase A / 2-methylisocitrate dehydratase: acnA. Alternatively: Citrate <=> Isocitrate (R01324, EC 4.2.1.3). Catalysed by aconitate hydratase A / 2-methylisocitrate dehydratase: acnA.
Step 3: Isocitrate => 2-Oxoglutarate. Isocitrate + NADP+ <=> Oxalosuccinate + NADPH + H+ (R01899, EC 1.1.1.42). Catalysed by isocitrate dehydrogenase: EHW89_02590. Then: Oxalosuccinate <=> 2-Oxoglutarate + CO2 (R00268, EC 1.1.1.42). Catalysed by isocitrate dehydrogenase: EHW89_02590. Alternatively: Isocitrate + NADP+ <=> 2-Oxoglutarate + CO2 + NADPH + H+ (R00267, EC 1.1.1.42). Catalysed by isocitrate dehydrogenase: EHW89_02590.

Reaction sequence 2:
Step 1: Pyruvate + Thiamin diphosphate => 2-(alpha-Hydroxyethyl)thiamine diphosphate. Pyruvate + Thiamin diphosphate <=> 2-(alpha-Hydroxyethyl)thiamine diphosphate + CO2 (R00014, EC 1.2.4.1). Catalysed by pyruvate dehydrogenase E1 component subunit alpha: EHW89_04530; pyruvate dehydrogenase E1 component subunit beta: EHW89_04525.
Step 2: 2-(alpha-Hydroxyethyl)thiamine diphosphate + Enzyme N6-(lipoyl)lysine <=> [Dihydrolipoyllysine-residue acetyltransferase] S-acetyldihydrolipoyllysine + Thiamin diphosphate (R03270, EC 1.2.4.1). Catalysed by pyruvate dehydrogenase E1 component subunit alpha: EHW89_04530; pyruvate dehydrogenase E1 component subunit beta: EHW89_04525.
Step 3: [Dihydrolipoyllysine-residue acetyltransferase] S-acetyldihydrolipoyllysine <=> Acetyl-CoA + Enzyme N6-(dihydrolipoyl)lysine. Acetyl-CoA + Enzyme N6-(dihydrolipoyl)lysine <=> CoA + [Dihydrolipoyllysine-residue acetyltransferase] S-acetyldihydrolipoyllysine (R02569, EC 2.3.1.12). Catalysed by pyruvate dehydrogenase E2 component (dihydrolipoyllysine-residue acetyltransferase): EHW89_04520.
Alternative to steps 1-3: Pyruvate => Acetyl-CoA. Pyruvate + CoA + NAD+ <=> Acetyl-CoA + CO2 + NADH + H+ (R00209, EC 1.2.1.104). Catalysed by pyruvate dehydrogenase E1 component subunit alpha: EHW89_04530; pyruvate dehydrogenase E1 component subunit beta: EHW89_04525; dihydrolipoyl dehydrogenase: lpdA (EHW89_04515); pyruvate dehydrogenase E2 component (dihydrolipoyllysine-residue acetyltransferase): EHW89_04520.
Step 4: Enzyme N6-(dihydrolipoyl)lysine <=> Enzyme N6-(lipoyl)lysine. Enzyme N6-(dihydrolipoyl)lysine + NAD+ <=> Enzyme N6-(lipoyl)lysine + NADH + H+ (R07618, EC 1.8.1.4). Catalysed by dihydrolipoyl dehydrogenase: lpdA.

Further reactions:
Oxaloacetate => Phosphoenolpyruvate. ATP + Oxaloacetate <=> ADP + Phosphoenolpyruvate + CO2 (R00341, EC 4.1.1.49). Catalysed by phosphoenolpyruvate carboxykinase (ATP): EHW89_02220.

This pathway is Citrate cycle (TCA cycle) - Streptococcus periodonticum.
KEGG pathway spei00020
Class: Metabolism > Carbohydrate metabolism

Modules complete in this genome:
Citrate cycle, first carbon oxidation, oxaloacetate => 2-oxoglutarate (M00010)
Gluconeogenesis, oxaloacetate => fructose-6P (M00003)
Pyruvate oxidation, pyruvate => acetyl-CoA (M00307)
